# Protein degradation > peptide tagging > Ubiquitin (UBQ)-anchor addition (ubiquitylation) > UBQ deconjugation > UBP-type protease

Organism: Galdieria sulphuraria
Source: MapMan bin assignment (Mercator4 X4, Ensembl Plants 39)

Genes assigned to this bin (1):
- Gasu_42780 (ubiquitin carboxyl-terminal hydrolase 16/45)

Identifier: 19.4.1.6.1
Parent bin: Protein degradation > peptide tagging > Ubiquitin (UBQ)-anchor addition (ubiquitylation) > UBQ deconjugation
